Organism: Marinitoga piezophila KA3. Proteins placed by automatic annotation (unreviewed entries).

Member: phosphate propanoyltransferase (EC 2.3.1.222). Genes: Marpi_0354 (H2J4E8)
  propanoyl-CoA + phosphate = propanoyl phosphate + CoA [RHEA:28046]

Pathway: 1,2-propanediol degradation (polyol metabolism) in Marinitoga piezophila KA3.
